Corynebacterium-Pseudopelargi (paromita98/RECONSTRUCTION-OF-GENOME-SCALE-METABOLIC-MODEL): genome-scale metabolic model of Corynebacterium pseudopelargi (continued)
- heme b biosynthesis I (aerobic): 4, 1
- 3,8-divinyl-chlorophyllide a biosynthesis II (anaerobic): 4, 3
- thiamine salvage IV (yeast): 4, 0
- phenyl adenosylcobamide biosynthesis from adenosylcobinamide-GDP: 4, 2
- 4-methylphenyl adenosylcobamide biosynthesis from adenosylcobinamide-GDP: 4, 2
- adenosylcobalamin biosynthesis from adenosylcobinamide-GDP II: 4, 2
- adenosylcobalamin salvage from cobalamin: 4, 1
- cobalamin salvage (eukaryotic): 4, 1
- thiazole component of thiamine diphosphate biosynthesis I: 4, 3
- THIAZOLE-SYN-GS1: 4, 3
- mycothiol biosynthesis: 4, 1
- 1D-myo-inositol hexakisphosphate biosynthesis III (Spirodela polyrrhiza): 4, 1
- 1D-myo-inositol hexakisphosphate biosynthesis IV (Dictyostelium): 4, 1
- phosphatidylinositol biosynthesis I (bacteria): 4, 1
- di-myo-inositol phosphate biosynthesis: 4, 1
- formate to nitrite electron transfer: 4, 2
- heptadecane biosynthesis: 4, 1
- alkane biosynthesis I: 4, 1
- iso-bile acids biosynthesis I: 4, 1
- bile acids 3-O-epimerization: 4, 1
- methanol oxidation to formaldehyde IV: 3, 1
- pyruvate fermentation to acetate VIII: 3, 6
- tetrapyrrole biosynthesis II (from glycine): 3, 2
- ATP biosynthesis: 3, 4
- molybdenum cofactor biosynthesis: 3, 4
- arsenate detoxification I: 3, 13
- ethylene biosynthesis III (microbes): 3, 2
- coenzyme A biosynthesis II (eukaryotic): 3, 1
- polyphosphate metabolism: 3, 3
- NAD biosynthesis from 2-amino-3-carboxymuconate semialdehyde: 3, 2
- NAD de novo biosynthesis IV (anaerobic): 3, 2
- NAD de novo biosynthesis III: 3, 2
- NAD de novo biosynthesis I (from aspartate): 3, 2
- ethylene biosynthesis I (plants): 3, 2
- methylglyoxal degradation VI: 3, 5
- gentisate degradation II: 3, 1
- methylgallate degradation: 3, 2
- L-carnitine degradation III: 3, 7
- hypoglycin biosynthesis: 3, 1
- PWY-8443: 3, 2
- L-serine degradation: 3, 0
- acetate conversion to acetyl-CoA: 3, 0
- lupulone and humulone biosynthesis: 3, 0
- colupulone and cohumulone biosynthesis: 3, 0
- adlupulone and adhumulone biosynthesis: 3, 0
- PWY-8328: 3, 0
- L-alanine degradation II (to D-lactate): 3, 2
- L-glutamine biosynthesis I: 3, 2
- glutaminyl-tRNAgln biosynthesis via transamidation: 3, 3
- UDP-alpha-D-galactose biosynthesis: 3, 1
- trehalose degradation IV: 3, 0
- L-threonine degradation II: 3, 0
- UDP-N-acetyl-alpha-D-mannosaminouronate biosynthesis: 3, 0
- Salmonella enterica serotype O:54 O antigen biosynthesis: 3, 0
- Escherichia coli serotype O:85/Salmonella enterica serotype O:17 O antigen biosynthesis: 3, 0
- Escherichia coli serotype O:1B/Salmonella enterica serotype O:42 O antigen biosynthesis: 3, 0
- dipicolinate biosynthesis: 3, 3
- selenate reduction: 3, 2
- thiamine diphosphate biosynthesis II (Bacillus): 3, 0
- thiamine diphosphate biosynthesis I (E. coli): 3, 0
- S-methyl-5-thio-alpha-D-ribose 1-phosphate degradation II: 3, 2
- S-methyl-5-thio-alpha-D-ribose 1-phosphate degradation III: 3, 2
- L-homophenylalanine biosynthesis: 3, 0
- myo-inositol degradation I: 3, 0
- beta-alanine degradation II: 3, 0
- D-sorbitol degradation I: 3, 0
- mannitol cycle: 3, 0
- sucrose degradation VII (sucrose 3-dehydrogenase): 3, 0
- sucrose degradation I (sucrose phosphotransferase): 3, 0
- CMP-legionaminate biosynthesis I: 3, 2
- mannitol degradation II: 3, 1
- PWY3O-1743: 3, 1
- beta-(1,4)-mannan degradation: 3, 2
- beta-1,4-D-mannosyl-N-acetyl-D-glucosamine degradation: 3, 2
- putrescine degradation IV: 3, 4
- putrescine degradation V: 3, 4
- 2,4-dinitrotoluene degradation: 3, 3
- reductive acetyl coenzyme A pathway I (homoacetogenic bacteria): 3, 2
- formate assimilation into 5,10-methylenetetrahydrofolate: 3, 2
- photorespiration II: 3, 2
- aliphatic glucosinolate biosynthesis, side chain elongation cycle: 3, 1
- 2'-deoxy-alpha-D-ribose 1-phosphate degradation: 3, 1
- L-alanine biosynthesis I: 3, 1
- L-leucine degradation IV (Stickland reaction): 3, 1
- L-valine degradation III (oxidative Stickland reaction): 3, 1
- PWY-8184: 3, 1
- L-leucine degradation V (oxidative Stickland reaction): 3, 1
- L-threonine biosynthesis: 3, 1
- 2,3-dihydroxybenzoate biosynthesis: 3, 0
- trehalose biosynthesis IV: 3, 0
- methylamine degradation II: 3, 2
- stellatic acid biosynthesis: 3, 1
- methylglyoxal degradation I: 3, 0
- N-acetylneuraminate and N-acetylmannosamine degradation I: 3, 0
- pyrimidine deoxyribonucleosides degradation: 3, 0
- PYR-TO-BUT-NADPH: 3, 1
- retinoate biosynthesis I: 3, 5
- beta-alanine biosynthesis I: 3, 7
- dTDP-4-O-demethyl-beta-L-noviose biosynthesis: 3, 2
- dTDP-L-daunosamine biosynthesis: 3, 2
- dTDP-sibirosamine biosynthesis: 3, 2
- cyanide detoxification I: 3, 0
- cyanide degradation: 3, 0
- phosphopantothenate biosynthesis II: 3, 1
- 1,4-dichlorobenzene degradation: 3, 5
- gamma-hexachlorocyclohexane degradation: 3, 5
- resorcinol degradation: 3, 5
- 4-nitrophenol degradation II: 3, 5
- 4-sulfocatechol degradation: 3, 5
- 3,5-dichlorocatechol degradation: 3, 5
- 4-chlorocatechol degradation: 3, 5
- 3-chlorocatechol degradation I (ortho): 3, 5
- 4,5-dichlorocatechol degradation: 3, 5
- 3,4,6-trichlorocatechol degradation: 3, 5
- chlorosalicylate degradation: 3, 5
- 2,4,6-trichlorophenol degradation: 3, 5
- 3-chlorocatechol degradation II (ortho): 3, 5
- 2,4,5-trichlorophenoxyacetate degradation: 3, 5
- 4-aminophenol degradation: 3, 5
- gamma-resorcylate degradation II: 3, 5
- gamma-resorcylate degradation I: 3, 5
- pinoresinol degradation: 3, 5
- L-lysine degradation XI (mammalian): 3, 1
- L-lysine degradation II (L-pipecolate pathway): 3, 1
- biotin biosynthesis from 8-amino-7-oxononanoate I: 3, 2
- siroheme biosynthesis: 3, 0
- factor 430 biosynthesis: 3, 0
- cob(II)yrinate a,c-diamide biosynthesis I (early cobalt insertion): 3, 0
- heme b biosynthesis II (oxygen-independent): 3, 1
- trans-4-hydroxy-L-proline degradation I: 3, 3
- taurine biosynthesis I: 3, 1
- nicotine degradation IV: 3, 1
- taurine biosynthesis II: 3, 1
- tetrahydromethanopterin biosynthesis: 3, 0
- 6-hydroxymethyl-dihydropterin diphosphate biosynthesis II (Methanocaldococcus): 3, 0
- 4-amino-2-methyl-5-diphosphomethylpyrimidine biosynthesis: 3, 1
- L-ascorbate biosynthesis VI (engineered pathway): 3, 1
- menaquinol-8 biosynthesis: 3, 1
- menaquinol-9 biosynthesis: 3, 1
- menaquinol-6 biosynthesis: 3, 1
- menaquinol-4 biosynthesis I: 3, 1
- thioredoxin pathway: 3, 1
- NADH to cytochrome bd oxidase electron transfer I: 3, 1
- NADH to cytochrome bo oxidase electron transfer I: 3, 1
- protein O-mannosylation I (yeast): 3, 2
- protein O-mannosylation II (mammals, core M1 and core M2): 3, 2
- protein O-mannosylation III (mammals, core M3): 3, 2
- phospholipases: 3, 1
- choline biosynthesis III: 3, 1
- glutathione-glutaredoxin redox reactions: 3, 0
- NADPH to cytochrome c oxidase via plastocyanin: 2, 6
- arsenate detoxification III (mycothiol): 2, 10
- oleandomycin activation/inactivation: 2, 4
- arsenate detoxification II: 2, 10
- roxarsone degradation I: 2, 10
- PI-ABC-TRANS: 2, 7
- NA-F0F1ATPSYN: 2, 4
- NAD biosynthesis III (from nicotinamide): 2, 1
- NAD salvage pathway IV (from nicotinamide riboside): 2, 1
- flavin biosynthesis IV (mammalian): 2, 0
- L-methionine degradation I (to L-homocysteine): 2, 1
- 2'-deoxymugineic acid phytosiderophore biosynthesis: 2, 1
- S-adenosyl-L-methionine biosynthesis: 2, 1
- adenosine nucleotides degradation III: 2, 0
- L-lactaldehyde degradation (aerobic): 2, 4
- lactate biosynthesis (archaea): 2, 4
- methylglyoxal degradation VII: 2, 7
- L-rhamnose degradation II: 2, 4
- methanogenesis from acetate: 2, 2
- acetate and ATP formation from acetyl-CoA I: 2, 2
- sulfoacetaldehyde degradation I: 2, 2
- pyruvate fermentation to acetate II: 2, 2
- sulfolactate degradation II: 2, 2
- acetoacetate degradation (to acetyl CoA): 2, 0
- pyruvate fermentation to acetone: 2, 0
- ketolysis: 2, 0
- isopropanol biosynthesis (engineered): 2, 0
- 2-deoxy-D-ribose degradation II: 2, 0
- L-glutamate biosynthesis II: 2, 3
- L-glutamate degradation X: 2, 3
- L-glutamine degradation I: 2, 2
- L-glutamate biosynthesis I: 2, 2
- L-arabinose degradation III: 2, 5
- D-arabinose degradation III: 2, 5
- teichuronic acid biosynthesis (B. subtilis 168): 2, 2
- purine nucleobases degradation I (anaerobic): 2, 2
- ectoine biosynthesis: 2, 2
- 3-dehydroquinate biosynthesis II (archaea): 2, 2
- spermidine biosynthesis II: 2, 2
- norspermidine biosynthesis: 2, 2
- grixazone biosynthesis: 2, 2
- L-methionine biosynthesis IV: 2, 2
- cremeomycin biosynthesis: 2, 2
- PWY-6559-2: 2, 2
- L-asparagine biosynthesis I: 2, 1
- glutathione degradation (DUG pathway-yeast): 2, 0
- dissimilatory sulfate reduction I (to hydrogen sufide)): 2, 2
- sulfite oxidation III: 2, 2
- N-3-oxalyl-L-2,3-diaminopropanoate biosynthesis: 2, 1
- vancomycin resistance II: 2, 0
- L-ascorbate biosynthesis IV (animals, D-glucuronate pathway): 2, 1
- (S)-reticuline biosynthesis I: 2, 0
- L-tyrosine degradation II: 2, 0
- indole-3-acetate biosynthesis II: 2, 0
- 4-hydroxyphenylpyruvate biosynthesis: 2, 0
- L-tyrosine degradation IV (to 4-methylphenol): 2, 0
- atromentin biosynthesis: 2, 0
- L-tyrosine degradation I: 2, 0
- pyruvate fermentation to lactate: 2, 1
- vancomycin resistance I: 2, 0
- 1,2-dichloroethane degradation: 2, 5
- 4-aminobutanoate degradation I: 2, 6
- 4-hydroxyphenylacetate degradation: 2, 6
- nicotine degradation I (pyridine pathway): 2, 6
- 4-aminobutanoate degradation II: 2, 6
- chitin degradation I (archaea): 2, 1
- D-mannose degradation I: 2, 1
- mannitol biosynthesis: 2, 1
- urea degradation I: 2, 2
- conversion of succinate to propanoate: 2, 3
- L-cysteine biosynthesis VIII (Thermococcus kodakarensis): 2, 1
- PWY3: 2, 1
- PWY-8120: 2, 1
- glycine biosynthesis I: 2, 1
- photorespiration: 2, 1
- glycine betaine degradation II (mammalian): 2, 1
- photorespiration III: 2, 1
- L-methionine salvage from L-homocysteine: 2, 1
- anthranilate degradation III (anaerobic): 2, 0
- 2-heptyl-3-hydroxy-4(1H)-quinolone biosynthesis: 2, 0
- aurachin RE biosynthesis: 2, 0
- aurachin A, B, C and D biosynthesis: 2, 0
- acridone alkaloid biosynthesis: 2, 1
- PRPP biosynthesis: 2, 1
- galactitol degradation: 2, 1
- lactose and galactose degradation I: 2, 1
- pyrimidine ribonucleosides salvage II: 2, 1
- pyrimidine ribonucleosides salvage III: 2, 1
- canavanine biosynthesis: 2, 2
- phosphopantothenate biosynthesis III (archaebacteria): 2, 1
- formaldehyde oxidation VII (THF pathway): 2, 1
- 4-hydroxymandelate degradation: 2, 2
- 4-hydroxybenzoate biosynthesis IV (plants): 2, 2
- D-arabinose degradation I: 2, 4
- ethylene glycol degradation: 2, 4
- mevalonate degradation: 2, 0
- terrequinone A biosynthesis: 2, 0
- S-methyl-5'-thioadenosine degradation II: 2, 0
- 5'-deoxyadenosine degradation I: 2, 0
- Rapoport-Luebering glycolytic shunt: 2, 1
- tetrahydrofolate salvage from 5,10-methenyltetrahydrofolate: 2, 1
- trans, trans-farnesyl diphosphate biosynthesis: 2, 0
- L-tyrosine biosynthesis II: 2, 1
- L-tyrosine biosynthesis III: 2, 1
- 4-aminobenzoate biosynthesis: 2, 2
- L-carnitine biosynthesis: 2, 4
- 3-dehydroquinate biosynthesis I: 2, 2
- methyl phomopsenoate biosynthesis: 2, 1
- fructose degradation: 2, 1
- pyrimidine deoxyribonucleosides salvage: 2, 1
- cyclohexanol degradation: 2, 4
- L-lysine degradation III: 2, 7
- L-lysine degradation IV: 2, 7
- dTDP-D-forosamine biosynthesis: 2, 2
- dTDP-D-desosamine biosynthesis: 2, 2
- dTDP-3-acetamido-alpha-D-fucose biosynthesis: 2, 2
- dTDP-D-olivose, dTDP-D-oliose and dTDP-D-mycarose biosynthesis: 2, 2
- dTDP-L-olivose biosynthesis: 2, 2
- dTDP-L-mycarose biosynthesis: 2, 2
- dTDP-L-megosamine biosynthesis: 2, 2
- dTDP-D-beta-fucofuranose biosynthesis: 2, 2
- dTDP-N-acetylthomosamine biosynthesis: 2, 2
- dTDP-N-acetylviosamine biosynthesis: 2, 2
- dTDP-3-acetamido-3,6-dideoxy-alpha-D-glucose biosynthesis: 2, 2
- dTDP-6-deoxy-alpha-D-allose biosynthesis: 2, 2
- dTDP-alpha-D-mycaminose biosynthesis: 2, 2
- dTDP-beta-L-4-epi-vancosamine biosynthesis: 2, 2
- dTDP-beta-L-digitoxose biosynthesis: 2, 2
- dTDP-D-ravidosamine and dTDP-4-acetyl-D-ravidosamine biosynthesis: 2, 2
- quinate degradation II: 2, 0
- glycine betaine biosynthesis III (plants): 2, 6
- glycine betaine biosynthesis II (Gram-positive bacteria): 2, 6
- dimethylsulfoniopropanoate biosynthesis I (Wollastonia): 2, 6
- dimethylsulfoniopropanoate biosynthesis II (Spartina): 2, 6
- 1,2-propanediol biosynthesis from lactate (engineered): 2, 1
- biotin biosynthesis from 8-amino-7-oxononanoate II: 2, 1
- biotin biosynthesis from 8-amino-7-oxononanoate III: 2, 1
- 8-amino-7-oxononanoate biosynthesis III: 2, 0
- thiamine diphosphate biosynthesis III (Staphylococcus): 2, 0
- thiamine diphosphate biosynthesis IV (eukaryotes): 2, 0
- hydroxymethylpyrimidine salvage: 2, 0
- 6-hydroxymethyl-dihydropterin diphosphate biosynthesis V (Pyrococcus): 2, 0
- 2-amino-3-carboxymuconate semialdehyde degradation to glutaryl-CoA: 2, 5
- arachidonate metabolites biosynthesis: 2, 1
- PWY-8410: 2, 1
- PWY-8411: 2, 1
- proline to cytochrome bo oxidase electron transfer: 2, 4
- (5R)-carbapenem carboxylate biosynthesis: 2, 4
- formaldehyde oxidation III (mycothiol-dependent): 2, 1
- formaldehyde oxidation V (bacillithiol-dependent): 2, 1
- mycothiol oxidation: 2, 1
- nonaprenyl diphosphate biosynthesis I: 2, 0
- nonaprenyl diphosphate biosynthesis II: 2, 1
- candicidin biosynthesis: 2, 2
- palmitoleate biosynthesis IV (fungi and animals): 2, 1
- acyl carrier protein metabolism: 2, 1
- nitrate reduction VIIIb (dissimilatory): 2, 2
- demethylmenaquinol-9 biosynthesis: 2, 0
- demethylmenaquinol-8 biosynthesis I: 2, 0
- demethylmenaquinol-6 biosynthesis I: 2, 0
- demethylmenaquinol-4 biosynthesis: 2, 0
- glycogen biosynthesis II (from UDP-D-Glucose): 2, 1
- trehalose biosynthesis V: 2, 2
- spermine and spermidine degradation I: 2, 0
- spermine and spermidine degradation III: 2, 0
- L-alanine biosynthesis III: 2, 1
- molybdopterin biosynthesis: 2, 1
- [2Fe-2S] iron-sulfur cluster biosynthesis: 2, 1
- tRNA-uridine 2-thiolation and selenation (bacteria): 2, 1
- bis(guanylyl molybdopterin) cofactor sulfurylation: 2, 1
- cytidylyl molybdenum cofactor sulfurylation: 2, 1
- brassinolide biosynthesis II: 2, 1
- brassinolide biosynthesis I: 2, 1
- ISOBILE-BIOSYN: 2, 1
- LDH-ETF-PWY: 2, 0
- glycolate and glyoxylate degradation I: 1, 1
- pyruvate fermentation to acetoin III: 1, 1
- acetaldehyde biosynthesis II: 1, 1
- arsenite oxidation I (respiratory): 1, 4
- arsenite to oxygen electron transfer (via azurin): 1, 4
- dipyrromethane cofactor biosynthesis: 1, 1
- PWY2B4Q-9: 1, 4
- PWY-8421: 1, 4
- PWY-8422: 1, 4
- PWY-8423: 1, 4
- iron reduction and absorption: 1, 0
- L-glutamate biosynthesis IV: 1, 2
- L-glutamine degradation II: 1, 2
- guadinomine B biosynthesis: 1, 1
- D-malate degradation: 1, 1
- C4 photosynthetic carbon assimilation cycle, NADP-ME type: 1, 2
- L-malate degradation II: 1, 2
- L-glutamate degradation I: 1, 1
- ethene biosynthesis IV (engineered): 1, 1
- L-glutamate biosynthesis III: 1, 2
- L-alanine degradation III: 1, 1
- L-alanine biosynthesis II: 1, 1
- PWY-8189: 1, 1
- trans-4-hydroxy-L-proline degradation II: 1, 4
- D-galacturonate degradation II: 1, 4
- D-galactarate degradation II: 1, 4
- D-glucarate degradation II: 1, 4
- D-glucuronate degradation II: 1, 4
- D-xylose degradation III: 1, 4
- L-lyxonate degradation: 1, 4
- D-xylose degradation V: 1, 4
- oxalate degradation IV: 1, 1
- UDP-alpha-D-glucuronate biosynthesis (from UDP-glucose): 1, 1
- glycine degradation (Stickland reaction): 1, 1
- glycine biosynthesis III: 1, 0
- L-alanine degradation IV: 1, 1
- L-alanine degradation I: 1, 1
- ansatrienin biosynthesis: 1, 1
- PWY-8072: 1, 1
- UDP-N-acetyl-D-galactosamine biosynthesis I: 1, 1
- UDP-2,3-diacetamido-2,3-dideoxy-alpha-D-mannuronate biosynthesis: 1, 1
- UDP-N-acetyl-alpha-D-galactosaminuronate biosynthesis: 1, 1
- L-asparagine biosynthesis II: 1, 1
- L-asparagine degradation I: 1, 0
- PWY-8402: 1, 0
- L-glutamate degradation IX (via 4-aminobutanoate): 1, 1
- beta-alanine biosynthesis III: 1, 1
- PWY-8419: 1, 2
- leukotriene biosynthesis: 1, 0
- 4-hydroxy-2-nonenal detoxification: 1, 0
- S-(6-hydroxy-4-methylhexan-4-yl)-L-cysteinylglycine biosynthesis: 1, 0
- peptido-conjugates in tissue regeneration biosynthesis: 1, 0
- indole glucosinolate activation (intact plant cell): 1, 0
- 5,6-dimethylbenzimidazole biosynthesis I (aerobic): 1, 0
- roseoflavin biosynthesis: 1, 0
- D-cycloserine biosynthesis: 1, 0
- PWY-8140: 1, 0
- betanidin degradation: 1, 1
- matairesinol biosynthesis: 1, 1
- sesamin biosynthesis: 1, 1
- justicidin B biosynthesis: 1, 1
- baicalein degradation (hydrogen peroxide detoxification): 1, 1
- luteolin triglucuronide degradation: 1, 1
- xanthommatin biosynthesis: 1, 1
- formaldehyde oxidation IV (thiol-independent): 1, 4
- thiamine salvage I: 1, 0
- PWY-8274: 1, 0
- L-lysine biosynthesis IV: 1, 0
- coenzyme B biosynthesis: 1, 0
- L-lysine biosynthesis V: 1, 0
- 4-aminobutanoate degradation IV: 1, 5
- N-methylpyrrolidone degradation: 1, 5
- nicotine degradation II (pyrrolidine pathway): 1, 5
- jadomycin biosynthesis: 1, 5
- L-cysteine degradation II: 1, 1
- phosphatidate biosynthesis (yeast): 1, 1
- thiosulfate oxidation I (to tetrathionate): 1, 0
- alginate biosynthesis I (algal): 1, 1
- alginate biosynthesis II (bacterial): 1, 1
- glutathione biosynthesis: 1, 1
- homoglutathione biosynthesis: 1, 1
- ergothioneine biosynthesis I (bacteria): 1, 1
- ophthalmate biosynthesis: 1, 1
- L-cysteine degradation III: 1, 0
- muropeptide degradation: 1, 0
- pyrimidine nucleobases salvage I: 1, 1
- glycerol degradation II: 1, 1
- glycerol degradation V: 1, 1
- traumatin and (Z)-3-hexen-1-yl acetate biosynthesis: 1, 1
- ethylene glycol biosynthesis (engineered): 1, 1
- erythritol biosynthesis I: 1, 1
- erythritol biosynthesis II: 1, 1
- D-tagatose degradation: 1, 0
- ascorbate glutathione cycle: 1, 1
- ascorbate recycling (cytosolic): 1, 1
- cannabinoid biosynthesis: 1, 1
- ethylbenzene degradation (anaerobic): 1, 0
- 4-ethylphenol degradation (anaerobic): 1, 0
- sitosterol degradation to androstenedione: 1, 0
- 10-trans-heptadecenoyl-CoA degradation (MFE-dependent, yeast): 1, 0
- AC-BUT-COATRANS: 1, 0
- aldoxime degradation: 1, 0
- CMP-2-keto-3-deoxy-D-glycero-D-galacto-nononate biosynthesis: 1, 0
- UDP-alpha-D-galacturonate biosynthesis I (from UDP-D-glucuronate): 1, 0
- L-ascorbate biosynthesis V (euglena, D-galacturonate pathway): 1, 0
- L-citrulline degradation: 1, 0
- L-ornithine degradation II (Stickland reaction): 1, 0
- ARGDEGRAD-PWY2: 1, 0
- benzoate degradation II (aerobic and anaerobic): 1, 0
- aminopropanol phosphate biosynthesis II: 1, 0
- UDP-beta-L-arabinose biosynthesis I (from UDP-alpha-D-xylose): 1, 1
- L-histidine degradation III: 1, 1
- geranyl diphosphate biosynthesis: 1, 0
- (3S)-linalool biosynthesis: 1, 0
- linalool biosynthesis I: 1, 0
- ipsdienol biosynthesis: 1, 0
- viridicatumtoxin biosynthesis: 1, 0
- (3R)-linalool biosynthesis: 1, 0
- taurine degradation III: 1, 0
- vitamin B6 degradation: 1, 1
- bacilysin biosynthesis: 1, 1
- chloramphenicol biosynthesis: 1, 1
- salicylate biosynthesis I: 1, 0
- salicylate biosynthesis II: 1, 0
- 3-dimethylallyl-4-hydroxybenzoate biosynthesis: 1, 1
- D-gluconate degradation: 1, 0
- L-idonate degradation: 1, 0
- sorbitol biosynthesis II: 1, 0
- thiosulfate disproportionation IV (rhodanese): 1, 1
- sulfide oxidation IV (metazoa): 1, 1
- geranylgeranyl diphosphate biosynthesis: 1, 1
- fusicoccin A biosynthesis: 1, 1
- plaunotol biosynthesis: 1, 1
- paspaline biosynthesis: 1, 1
- brassicicene C biosynthesis: 1, 1
- ophiobolin F biosynthesis: 1, 1
- (S)-reticuline biosynthesis II: 1, 4
- ferrichrome A biosynthesis: 1, 0
- N-methyl-Δ1-pyrrolinium cation biosynthesis: 1, 1
- flavonoid biosynthesis: 1, 0
- phenylpropanoid biosynthesis: 1, 0
- xanthohumol biosynthesis: 1, 0
- chlorogenic acid biosynthesis I: 1, 0
- chlorogenic acid biosynthesis II: 1, 0
- phaselate biosynthesis: 1, 0
- ferulate degradation: 1, 0
- curcuminoid biosynthesis: 1, 0
- caffeoylglucarate biosynthesis: 1, 0
- umbelliferone biosynthesis: 1, 0
- 4-coumarate degradation (anaerobic): 1, 0
- naringenin biosynthesis (engineered): 1, 0
- coumarins biosynthesis (engineered): 1, 0
- hydroxycinnamate sugar acid ester biosynthesis: 1, 0
- Amaryllidacea alkaloids biosynthesis: 1, 0
- flavonoid di-C-glucosylation: 1, 0
- 4-coumarate degradation (aerobic): 1, 0
- trans-caffeate degradation (aerobic): 1, 0
- avenanthramide biosynthesis: 1, 0
- methylglyoxal degradation II: 1, 1
- DIBOA-glucoside biosynthesis: 1, 2
- (S,S)-butanediol degradation: 1, 0
- (S,S)-butanediol biosynthesis: 1, 0
- glycerol degradation III: 1, 0
- L-arabinose degradation IV: 1, 1
- L-arabinose degradation V: 1, 1
- phenylethylamine degradation II: 1, 5
- styrene degradation: 1, 5
- phenylethanol degradation: 1, 5
- 3-chlorobenzoate degradation III (via gentisate): 1, 0
- gentisate degradation I: 1, 0
- salicylate degradation IV: 1, 0
- L-ascorbate biosynthesis III: 1, 0
- 2-keto-L-gulonate biosynthesis: 1, 0
- naphthalene degradation (aerobic): 1, 3
- carbaryl degradation: 1, 3
- D-arabinose degradation IV: 1, 1
- D-galactonate degradation: 1, 1
- unsaturated, even numbered fatty acid beta-oxidation: 1, 0
- gallate biosynthesis: 1, 0
- quinate degradation I: 1, 0
- L-arginine degradation VIII (arginine oxidase pathway): 1, 4
- L-arginine degradation IX (arginine:pyruvate transaminase pathway): 1, 4
- 8-amino-7-oxononanoate biosynthesis II: 1, 0
- indolmycin biosynthesis: 1, 0
- phytate degradation II: 1, 1
- D-myo-inositol (1,3,4)-trisphosphate biosynthesis: 1, 1
- mimosine biosynthesis: 1, 0
- peptidoglycan recycling II: 1, 1
- L-arginine degradation II (AST pathway): 1, 1
- indole-3-acetate inactivation IX: 1, 1
- factor 420 biosynthesis II (mycobacteria): 1, 1
- methyl-coenzyme M oxidation to CO2: 1, 1
- PWY-8112: 1, 1
- 3PG-factor 420 biosynthesis: 1, 1
- methoxylated aromatic compound degradation II: 1, 1
- F420-3-BIOSYN-ARCHAEA: 1, 1
- nylon-6 oligomer degradation: 1, 4
- adenosylcobinamide-GDP salvage from assorted adenosylcobamides: 1, 0
- 4-toluenesulfonate degradation I: 1, 2
- 4-aminobenzoate biosynthesis II: 1, 1
- trimethylamine degradation: 1, 1
- PWY-8292: 1, 1
- taurine degradation I: 1, 0
- sulfoacetaldehyde degradation II: 1, 1
- pyridoxal 5'-phosphate biosynthesis II: 1, 1
- fatty acid biosynthesis (plant mitochondria): 1, 1
- mupirocin biosynthesis: 1, 1
- bryostatin biosynthesis: 1, 1
- pederin biosynthesis: 1, 1
- PWY-8438: 1, 1
- L-glutamate biosynthesis V: 1, 1
- 2-oxobutanoate degradation II: 1, 0
- acyl-CoA hydrolysis: 1, 0
- firefly bioluminescence: 1, 0
- nitrate reduction II (assimilatory): 1, 1
- nitrate reduction VI (assimilatory): 1, 1
- protein N-glycosylation initial phase (eukaryotic): 1, 1
- protein N-glycosylation (Haloferax volcanii): 1, 1
- photosynthesis light reactions: 1, 2
- acyl carrier protein activation: 1, 0
- petrobactin biosynthesis: 1, 0
- D-myo-inositol (1,4,5)-trisphosphate biosynthesis: 1, 0
- 3-phosphoinositide biosynthesis: 1, 0
- phosphatidylinositol biosynthesis II (eukaryotes): 1, 0
- NADH to cytochrome bo oxidase electron transfer II: 1, 0
- NADH to cytochrome bd oxidase electron transfer II: 1, 0
- menaquinol-4 biosynthesis II: 1, 0
- sorgoleone biosynthesis: 1, 1
- L-selenocysteine biosynthesis I (bacteria): 1, 1
- L-selenocysteine biosynthesis II (archaea and eukaryotes): 1, 1
- queuosine biosynthesis: 1, 1
- queuosine biosynthesis III (queuosine salvage): 1, 1
- methanogenesis from H2 and CO2: 1, 1
- reductive acetyl coenzyme A pathway II (autotrophic methanogens): 1, 1
- PWY0-501-1: 1, 1
- lipoate biosynthesis and incorporation I: 1, 1
- lipoate biosynthesis and incorporation III (Bacillus): 1, 1
- lipoate biosynthesis and incorporation (yeast): 1, 1
- octaprenyl diphosphate biosynthesis: 1, 0
- pyruvate to cytochrome bo oxidase electron transfer: 1, 3
- pyruvate to cytochrome bd oxidase electron transfer: 1, 3
- acetoin degradation: 1, 2
- all-trans-decaprenyl diphosphate biosynthesis: 1, 0
- ubiquinol-10 biosynthesis (eukaryotic): 1, 0
- nitrate reduction I (denitrification): 1, 2
- nitrate reduction III (dissimilatory): 1, 2
- nitrate reduction VIII (dissimilatory): 1, 2
- nitrate reduction VII (denitrification): 1, 2
- hexaprenyl diphosphate biosynthesis: 1, 0
- L-homomethionine biosynthesis: 1, 1
- dimethylsulfoniopropanoate biosynthesis III (algae and phytoplankton): 1, 1
- Entner-Doudoroff shunt: 1, 2
- D-galacturonate degradation I: 1, 2
- 4-deoxy-L-threo-hex-4-enopyranuronate degradation: 1, 2
- D-fructuronate degradation: 1, 2
- D-glucosaminate degradation: 1, 2
- 3,6-anhydro-alpha-L-galactopyranose degradation: 1, 2
- uracil degradation III: 1, 0
- glucosylglycerate biosynthesis I: 1, 0
- tRNA splicing I: 1, 0
- acetate formation from acetyl-CoA (succinate): 1, 1
- 5,6-dimethylbenzimidazole biosynthesis II (anaerobic): 1, 1
- PWY-8095: 1, 1
- PWY-8096: 1, 1
- PWY-8097: 1, 1

Biomass reaction Bacterial Gram-positive biomass reaction: 36.5027 H2O + 0.00443444 TPP + 0.00443444 Riboflavin + 41.3099 ATP + 0.00443444 NAD + 0.00729445 Fe2+ + 0.00729445 fe3 + 0.302882 L-Glutamate + 0.302882 L-Glutamine + 0.00443444 NADP + 0.00443444 CoA + 0.0434227 UTP + 0.00443444 FAD + 0.00443444 Pyridoxal phosphate + 0.131708 L-Methionine + 0.00443444 S-Adenosyl-L-methionine + 0.25153 L-Serine + 0.310489 L-Alanine + 0.065235 GTP + 0.172124 L-Aspartate + 0.475006 Glycine + 0.37563 L-Lysine + 0.172124 L-Asparagine + 0.00443444 GSH + 0.00729445 Sulfate + 0.224427 L-Arginine + 0.0401912 CTP + 0.063239 L-Tryptophan + 0.204457 L-Phenylalanine + 0.128855 L-Tyrosine + 0.0660919 L-Cysteine + 0.00443444 Tetrahydrofolate + 0.00443444 10-Formyltetrahydrofolate + 0.00443444 5-Methyltetrahydrofolate + 0.216819 L-Threonine + 0.403208 L-Leucine + 0.0142772 dATP + 0.00443444 Putrescine + 0.0950963 L-Histidine + 0.357086 L-Valine + 0.186864 L-Proline + 0.0277901 dGTP + 0.0142772 TTP + 0.313818 L-Isoleucine + 0.0277901 dCTP + 0.00729445 Mg + 0.00443444 Calomide + 0.00729445 Co2+ + 0.00729445 Cl- + 0.00189232 Bactoprenyl diphosphate + 0.00443444 Heme + 0.00729445 Mn2+ + 0.00729445 Zn2+ + 0.00443444 Spermidine + 0.00443444 ACP + 0.00729445 Ca2+ + 0.00729445 Cu2+ + 0.00729445 K+ + 0.00443444 Menaquinone 8 + 0.00443444 2-Demethylmenaquinone 8 + 0.00868943 Phosphatidylglycerol dioctadecanoyl + 0.00868943 Diisoheptadecanoylphosphatidylglycerol + 0.00868943 Dianteisoheptadecanoylphosphatidylglycerol + 0.00443444 Siroheme + 0.00868943 Stearoylcardiolipin (B. subtilis) + 0.00868943 Isoheptadecanoylcardiolipin (B. subtilis) + 0.00868943 Anteisoheptadecanoylcardiolipin (B. subtilis) + 0.00868943 phosphatidylethanolamine dioctadecanoyl + 0.00868943 Dianteisoheptadecanoylphosphatidylethanolamine + 0.00868943 Diisoheptadecanoylphosphatidylethanolamine + 0.00189232 tcam + 0.00189232 Peptidoglycan polymer (n subunits) + 0.00189232 glycerol teichoic acid (n=45), linked, unsubstituted + 0.00189232 glycerol teichoic acid (n=45), linked, D-ala substituted + 0.00189232 glycerol teichoic acid (n=45), linked, glucose substituted + 0.00189232 Stearoyllipoteichoic acid (n=24), linked, unsubstituted + 0.00189232 Isoheptadecanoyllipoteichoic acid (n=24), linked, unsubstituted + 0.00189232 Anteisoheptadecanoyllipoteichoic acid (n=24), linked, unsubstituted + 0.00189232 Stearoyllipoteichoic acid (n=24), linked, glucose substituted + 0.00189232 Isoheptadecanoyllipoteichoic acid (n=24), linked, glucose substituted + 0.00189232 Anteisoheptadecanoyllipoteichoic acid (n=24), linked, glucose substituted + 0.00189232 Stearoyllipoteichoic acid (n=24), linked, N-acetyl-D-glucosamine + 0.00189232 Isoheptadecanoyllipoteichoic acid (n=24), linked, N-acetyl-D-glucosamine + 0.00189232 Anteisoheptadecanoyllipoteichoic acid (n=24), linked, N-acetyl-D-glucosamine + 0.00189232 Stearoyllipoteichoic acid (n=24), linked, D-alanine substituted + 0.00189232 Isoheptadecanoyllipoteichoic acid (n=24), linked, D-alanine substituted + 0.00189232 Anteisoheptadecanoyllipoteichoic acid (n=24), linked, D-alanine substituted => 0.285899 PPi + 41.2497 Phosphate + 41.257 H+ + 41.257 ADP + 0.00443444 Dimethylbenzimidazole + 0.00443444 Cobinamide + 0.00443444 apo-ACP + 0.00756929 Peptidoglycan polymer (n-1 subunits) + Biomass